Peptidyl-diphthamide biosynthesis in Nitrosotalea devaniterrae

Class: Protein modification. Proteins placed by automatic annotation (unreviewed entries).

Member: 2-(3-amino-3-carboxypropyl)histidine synthase (EC 2.5.1.108). Genes: NDEV_1927 (A0A128A5R8)
  L-histidyl-[translation elongation factor 2] + S-adenosyl-L-methionine = 2-[(3S)-amino-3-carboxypropyl]-L-histidyl-[translation elongation factor 2] + S-methyl-5'-thioadenosine + H(+) [RHEA:36783]
Other members. Genes: dph (NDEV_1632, A0A128A4W1)
